One subsystem of EMBL GEMs Pedobacter oryzae DSM 19973, a genome-scale metabolic model of Pedobacter oryzae DSM 19973: 4 reactions and 2 genes.
The model file names no subsystems; reactions are grouped by the subsystem or pathway that their identifiers have in BiGG, VMH, KEGG or MetaCyc, so a group may be only a fragment of its pathway.

1. 4 hydroxyphenylacetate 3 monooxygenase FADH2, EC 1.14.14.9
   FADH2 + O2 + 4-Hydroxyphenylacetate => FAD + H2O + 3-4-Dihydroxyphenylacetate  (cytosol)

2. 3 4 dihydroxyphenylacetate 2 3 dioxygenase, EC 1.13.11.15
   O2 + 3-4-Dihydroxyphenylacetate => H+ + 2-Hydroxy-5-carboxymethylmuconate-Semialdehyde  (cytosol)

3. 5 carboxymethyl 2 hydroxymuconate delta isomerase, EC 5.3.3.10
   5-Carboxymethyl-2-hydroxymuconate => 5-Carboxy-2-oxohept-3-enedioate  (cytosol)
   Genes: WP_026899054.1

4. 5 carboxy 2 oxohept 3 enedioate decarboxylation
   H+ + 5-Carboxy-2-oxohept-3-enedioate => CO2 + 2-Hydroxyhepta-2-4-dienedioate  (cytosol)
   Genes: WP_026898600.1

Subsystem: 4 hydroxyphenylacetate catabolism